# Fluorobenzoate degradation - Amycolatopsis thermalba
KEGG pathway athm00364
Organism: Amycolatopsis thermalba (Prokaryotes > Bacteria > Actinomycetota > Amycolatopsis)
The steps and any description are KEGG's general ones. This genome's genes are matched to them by orthology.
Only part of this genome's gene assignments is listed here.
Class: Metabolism > Xenobiotics biodegradation and metabolism

## Reactions
2-Bromomaleylacetate => 2-Maleylacetate. 2-Bromomaleylacetate + NADH + H+ <=> 2-Maleylacetate + NAD+ + Bromide (R07781, EC 1.3.1.32). Catalysed by maleylacetate reductase: L1857_22510.
2-Fluorobenzoate => 2-Fluorocyclohexadiene-cis,cis-1,2-diol-1-carboxylate. 2-Fluorobenzoate + NADH + H+ + Oxygen <=> 2-Fluorocyclohexadiene-cis,cis-1,2-diol-1-carboxylate + NAD+ (R08100, EC 1.14.12.10). Catalysed by benzoate/toluate 1,2-dioxygenase subunit alpha: benA (L1857_13580); benzoate/toluate 1,2-dioxygenase subunit beta: benB (L1857_13585).
2-Fluorobenzoate => 6-Fluorocyclohexadiene-cis,cis-1,2-diol-1-carboxylate. 2-Fluorobenzoate + NADH + H+ + Oxygen <=> 6-Fluorocyclohexadiene-cis,cis-1,2-diol-1-carboxylate + NAD+ (R08101, EC 1.14.12.10). Catalysed by benzoate/toluate 1,2-dioxygenase subunit alpha: benA; benzoate/toluate 1,2-dioxygenase subunit beta: benB.
3-Fluorocatechol => 2-Fluoro-cis,cis-muconate. 3-Fluorocatechol + Oxygen <=> 2-Fluoro-cis,cis-muconate (R08114, EC 1.13.11.1). Catalysed by catechol 1,2-dioxygenase: catA (L1857_13565).
5-Fluoromuconolactone => 2-Maleylacetate. 5-Fluoromuconolactone + H2O <=> 2-Maleylacetate + Hydrofluoric acid (R08120, EC 3.1.1.45). Catalysed by carboxymethylenebutenolidase: L1857_00825, L1857_08345.
4-Fluorocatechol => 3-Fluoro-cis,cis-muconate. 4-Fluorocatechol + Oxygen <=> 3-Fluoro-cis,cis-muconate (R08115, EC 1.13.11.1). Catalysed by catechol 1,2-dioxygenase: catA.
4-Fluoromuconolactone => 2-Maleylacetate. 4-Fluoromuconolactone + H2O <=> 2-Maleylacetate + Hydrofluoric acid (R08121, EC 3.1.1.45). Catalysed by carboxymethylenebutenolidase: L1857_00825, L1857_08345.
3-Fluorobenzoate => 3-Fluorocyclohexadiene-cis,cis-1,2-diol-1-carboxylate. 3-Fluorobenzoate + NADH + Oxygen + H+ <=> 3-Fluorocyclohexadiene-cis,cis-1,2-diol-1-carboxylate + NAD+ (R08108, EC 1.14.12.10). Catalysed by benzoate/toluate 1,2-dioxygenase subunit alpha: benA; benzoate/toluate 1,2-dioxygenase subunit beta: benB.
3-Fluorobenzoate => 5-Fluorocyclohexadiene-cis,cis-1,2-diol-1-carboxylate. 3-Fluorobenzoate + NADH + H+ + Oxygen <=> 5-Fluorocyclohexadiene-cis,cis-1,2-diol-1-carboxylate + NAD+ (R08109, EC 1.14.12.10). Catalysed by benzoate/toluate 1,2-dioxygenase subunit alpha: benA; benzoate/toluate 1,2-dioxygenase subunit beta: benB.
4-Fluorobenzoate => 4-Fluorocyclohexadiene-cis,cis-1,2-diol-1-carboxylate. 4-Fluorobenzoate + NADH + H+ + Oxygen <=> 4-Fluorocyclohexadiene-cis,cis-1,2-diol-1-carboxylate + NAD+ (R08110, EC 1.14.12.10). Catalysed by benzoate/toluate 1,2-dioxygenase subunit alpha: benA; benzoate/toluate 1,2-dioxygenase subunit beta: benB.
